A KEGG organism pathway
Organism: Bacillus halotolerans (Prokaryotes > Bacteria > Bacilli > Bacillus)
The steps and any description are KEGG's general ones. This genome's genes are matched to them by orthology.
Only part of this genome's gene assignments is listed here.

[Reaction sequence 1]
1) Nitrate <=> Nitrite. Nitrite + Acceptor + H2O <=> Nitrate + Reduced acceptor (R00798, EC 1.7.99.-). Catalysed by nitrate reductase / nitrite oxidoreductase, beta subunit: narH (DIC78_12345); nitrate reductase gamma subunit: narI (DIC78_12355).
2) Nitrite => Ammonia. Ammonia + 3 NAD+ + 2 H2O <=> Nitrite + 3 NADH + 3 H+ (R00787, EC 1.7.1.4). Catalysed by nitrite reductase [NAD(P)H] small subunit: nirD (DIC78_08340); nitrite reductase [NAD(P)H] large subunit: DIC78_08335. Alternatively: Ammonia + 3 NADP+ + 2 H2O <=> Nitrite + 3 NADPH + 3 H+ (R00789, EC 1.7.1.4). Catalysed by nitrite reductase [NAD(P)H] small subunit: nirD; nitrite reductase [NAD(P)H] large subunit: DIC78_08335.

[Further reactions]
* Nitrate => Nitrite. Nitrate + Hydroquinone <=> Nitrite + Quinone + H2O (R09497, EC 1.7.5.1). Catalysed by nitrate reductase / nitrite oxidoreductase, beta subunit: narH; nitrate reductase gamma subunit: narI.
* Ammonia => L-Glutamine. ATP + L-Glutamate + Ammonia <=> ADP + Orthophosphate + L-Glutamine (R00253, EC 6.3.1.2). Catalysed by glutamine synthetase: glnA (DIC78_00590).
* L-Glutamate <=> Ammonia. L-Glutamate + NAD+ + H2O <=> 2-Oxoglutarate + Ammonia + NADH + H+ (R00243, EC 1.4.1.2). Catalysed by glutamate dehydrogenase: DIC78_12075.
* L-Glutamate <=> Ammonia. L-Glutamate + NADP+ + H2O <=> 2-Oxoglutarate + Ammonia + NADPH + H+ (R00248, EC 1.4.1.13). Catalysed by glutamate synthase (NADPH) small chain: DIC78_21440.
* L-Glutamine => L-Glutamate. 2 L-Glutamate + NADP+ <=> L-Glutamine + 2-Oxoglutarate + NADPH + H+ (R00114, EC 1.4.1.13). Catalysed by glutamate synthase (NADPH) small chain: DIC78_21440.
* CO2 => HCO3-. HCO3- + H+ <=> CO2 + H2O (R10092, EC 4.2.1.1). Catalysed by carbonic anhydrase: DIC78_16255.

This pathway is Nitrogen metabolism - Bacillus halotolerans.
KEGG pathway bht00910
Class: Metabolism > Energy metabolism

[Modules complete in this genome]
* Assimilatory nitrate reduction, nitrate => ammonia (M00531)
